Glutathione metabolism in Couchioplanes caeruleus subsp. caeruleus

Class: Sulfur metabolism. Proteins placed by automatic annotation (unreviewed entries).

Member: gamma-glutamyltransferase (EC 2.3.2.2); glutathione gamma-glutamate hydrolase (EC 3.4.19.13). Genes: BG844_08910 (A0A1K0FP86)
  an N-terminal (5-L-glutamyl)-[peptide] + an alpha-amino acid = 5-L-glutamyl amino acid + an N-terminal L-alpha-aminoacyl-[peptide] [RHEA:23904]
  glutathione + H2O = L-cysteinylglycine + L-glutamate [RHEA:28807]
  an S-substituted glutathione + H2O = an S-substituted L-cysteinylglycine + L-glutamate [RHEA:59468]
